L-arginine degradation via AST pathway in Brevundimonas basaltis

Class: Amino-acid degradation. Proteins placed by automatic annotation (unreviewed entries).

Sub-pathway: L-glutamate and succinate from L-arginine
Step 2 of 5: N-succinylarginine dihydrolase (EC 3.5.3.23). Genes: astB (HNQ67_000803, A0A7W8HWP5)
  N(2)-succinyl-L-arginine + 2 H2O + 2 H(+) = N(2)-succinyl-L-ornithine + 2 NH4(+) + CO2 [RHEA:19533]
